Organism: Chondrus crispus
Source: MapMan bin assignment (Mercator4 X4, Ensembl Plants 39)

Genes assigned to this bin (1):
- CHC_T00006163001 (hypothetical protein)

MapMan bin: Coenzyme metabolism > thiamine pyrophosphate synthesis > hydroxymethylpyrimidine diphosphate synthesis > bifunctional hydroxymethylpyrimidine kinase and thiamin-phosphate diphosphorylase (Th1)
Identifier: 7.2.1.2
Parent bin: Coenzyme metabolism > thiamine pyrophosphate synthesis > hydroxymethylpyrimidine diphosphate synthesis
